Pathway: Pentose and glucuronate interconversions - Nocardia vulneris
KEGG pathway nvu00040
Organism: Nocardia vulneris (Prokaryotes > Bacteria > Actinomycetota > Nocardia)
Projected from a reference pathway through KEGG orthologs, so not all of it need apply to this organism.
Only part of this genome's gene assignments is listed here.
Class: Metabolism > Carbohydrate metabolism

[Reactions]
* D-Xylulose <=> D-Xylulose 5-phosphate. ATP + D-Xylulose <=> ADP + D-Xylulose 5-phosphate (R01639, EC 2.7.1.17). Catalysed by xylulokinase: V7968_25155.
* D-Glucose 1-phosphate => UDP-glucose. UTP + D-Glucose 1-phosphate <=> Diphosphate + UDP-glucose (R00289, EC 2.7.7.9). Catalysed by UTP--glucose-1-phosphate uridylyltransferase: V7968_19590.
* D-Xylose <=> D-Xylulose (R01432, EC 5.3.1.5). Catalysed by xylose isomerase: xylA (V7968_30280).
* D-Ribulose 5-phosphate <=> D-Xylulose 5-phosphate (R01529, EC 5.1.3.1). Catalysed by ribulose-phosphate 3-epimerase: rpe (V7968_35940).
